Nicotinate and nicotinamide metabolism - Nosocomiicoccus massiliensis
KEGG pathway nmy00760
Organism: Nosocomiicoccus massiliensis (Prokaryotes > Bacteria > Bacilli > Nosocomiicoccus)
Projected from a reference pathway through KEGG orthologs, so not all of it need apply to this organism.
Class: Metabolism > Metabolism of cofactors and vitamins

NAD biosynthesis, aspartate => quinolinate => NAD (module M00115, partly present)
1. L-Aspartate => Iminoaspartate. L-Aspartate + NAD+ <=> Iminoaspartate + NADH + H+ (R07410, EC 1.4.1.21). Catalysed by aspartate dehydrogenase: nadX (CJ229_006095). Alternatively: L-Aspartate + NADP+ <=> Iminoaspartate + NADPH + H+ (R07407, EC 1.4.1.21). Catalysed by aspartate dehydrogenase: nadX.
2. Iminoaspartate => Quinolinate. Reaction R04292. No gene is listed for this step.
3. Quinolinate => Nicotinate D-ribonucleotide. Reaction R03348. No gene is listed for this step.
4. Nicotinate D-ribonucleotide <=> Deamino-NAD+. ATP + Nicotinate D-ribonucleotide <=> Diphosphate + Deamino-NAD+ (R03005, EC 2.7.7.18). Catalysed by nicotinate-nucleotide adenylyltransferase: nadD (CJ229_001350).
5. Deamino-NAD+ => NAD+. ATP + Deamino-NAD+ + Ammonia <=> AMP + Diphosphate + NAD+ (R00189, EC 6.3.1.5). Catalysed by NAD+ synthase: nadE (CJ229_004140).

Further reactions
- Nicotinate D-ribonucleotide <=> Nicotinate. Nicotinate D-ribonucleotide + Diphosphate + ADP + Orthophosphate <=> Nicotinate + 5-Phospho-alpha-D-ribose 1-diphosphate + ATP + H2O + H+ (R01724, EC 6.3.4.21). Catalysed by nicotinate phosphoribosyltransferase: CJ229_004145.
- Nicotinate D-ribonucleoside <=> Nicotinate. Nicotinate D-ribonucleoside + Orthophosphate <=> Nicotinate + alpha-D-Ribose 1-phosphate + H+ (R02295, EC 2.4.2.1). Catalysed by purine-nucleoside phosphorylase: deoD (CJ229_002155).
- Nicotinamide D-ribonucleotide <=> NAD+. ATP + Nicotinamide D-ribonucleotide <=> Diphosphate + NAD+ (R00137, EC 2.7.7.18). Catalysed by nicotinate-nucleotide adenylyltransferase: nadD.
- NAD+ => NADP+. ATP + NAD+ <=> ADP + NADP+ (R00104, EC 2.7.1.23). Catalysed by NAD+ kinase: CJ229_008525.
- Nicotinamide-beta-riboside <=> Nicotinamide. Nicotinamide-beta-riboside + Orthophosphate <=> Nicotinamide + alpha-D-Ribose 1-phosphate (R02294, EC 2.4.2.1). Catalysed by purine-nucleoside phosphorylase: deoD.
